FAD biosynthesis in Tenderia electrophaga (SeqCode)

Class: Cofactor biosynthesis. Proteins placed by automatic annotation (unreviewed entries).

Sub-pathway: FAD from FMN
Step 1 of 1: FAD synthase (EC 2.7.7.2); riboflavin kinase (EC 2.7.1.26). Genes: Tel_00810 (A0A0S2T9M4)
  FMN + ATP + H(+) = FAD + diphosphate [RHEA:17237]
  riboflavin + ATP = FMN + ADP + H(+) [RHEA:14357]
